# Cell cycle organisation > mitosis and meiosis > meiotic recombination > meiotic initiation > regulatory protein (DYAD/SWI1)

Organism: Solanum tuberosum
Source: MapMan bin assignment (PLAZA 5.0)

Genes assigned to this bin (1):
- PGSC0003DMG400018845

Identifier: 13.3.5.1.2
Parent bin: Cell cycle organisation > mitosis and meiosis > meiotic recombination > meiotic initiation
